Organism: Limnochorda pilosa HC45, genome GCF_001544015.1 (Other_Bacillota); 12 of 12 orthologous groups of one pathway present.

- ArgA, N-acetylglutamate synthase (COG1246; EC 2.3.1.1): LIP_RS17400 (WP_082725766.1, 394 aa)
- ArgJ, Glutamate N-acetyltransferase (ornithine transacetylase) (COG1364; EC 2.3.1.1;EC 2.3.1.35): LIP_RS05745 (WP_198409746.1, 408 aa)
- ArgB, N-acetylglutamate kinase (COG0548; EC 2.7.2.8): LIP_RS05750 (WP_198409747.1, 316 aa)
- ArgC, N-acetyl-gamma-glutamylphosphate reductase (COG0002; EC 1.2.1.38): LIP_RS05680 (WP_068135474.1, 340 aa)
- ArgD, Acetylornithine aminotransferase (COG0160; EC 2.6.1.11): LIP_RS09785 (WP_068137513.1, 444 aa), LIP_RS15735 (WP_068140514.1, 448 aa)
- ArgD, Acetylornithine aminotransferase (COG4992; EC 2.6.1.11;EC 2.6.1.17): LIP_RS05755 (WP_082725924.1, 432 aa), LIP_RS08215 (WP_068136709.1, 471 aa), LIP_RS08225 (WP_068136712.1, 852 aa), LIP_RS09760 (WP_068137502.1, 451 aa)
- ArgE, Acetylornithine deacetylase (COG0624; EC 3.5.1.16): LIP_RS02835 (WP_068141418.1, 417 aa), LIP_RS08840 (WP_231699412.1, 460 aa), LIP_RS10105 (WP_068137686.1, 487 aa), LIP_RS10850 (WP_068138092.1, 422 aa), LIP_RS14235 (WP_068139817.1, 464 aa)
- CarA, Carbamoylphosphate synthase small subunit (COG0505; EC 6.3.5.5): LIP_RS07240 (WP_068141699.1, 356 aa)
- CarB, Carbamoylphosphate synthase large subunit (COG0458; EC 6.3.5.5): LIP_RS05760 (WP_082725925.1, 1131 aa)
- ArgF, Ornithine carbamoyltransferase (COG0078; EC 2.1.3.3): LIP_RS06365 (WP_144440368.1, 327 aa)
- ArgG, Argininosuccinate synthase (COG0137; EC 6.3.4.5): LIP_RS05765 (WP_068135509.1, 416 aa)
- ArgH, Argininosuccinate lyase (COG0165; EC 4.3.2.1): LIP_RS01505 (WP_068133396.1, 512 aa), LIP_RS05770 (WP_068135512.1, 459 aa)

Pathway or system: Arginine biosynthesis.
